RNA processing > organelle machinery > RNA modification > C-to-U RNA editing > PPR-type RNA editing factor activities > RNA editing factor (OTP87)
Brassica oleracea, MapMan bin assignment (PLAZA 5.0)

Identifier: 16.11.3.3.4.28
Parent bin: RNA processing > organelle machinery > RNA modification > C-to-U RNA editing > PPR-type RNA editing factor activities

Genes assigned to this bin (2):
- BolC6t39904H
- BolC7t43955H
